Organism: Triticum dicoccoides
Source: MapMan bin assignment (PLAZA 5.0)

Photosystem II (276):
LOC119267152, LOC119267305, LOC119268186, LOC119268265, LOC119268288, LOC119269068, LOC119269736, LOC119269810, LOC119269962, LOC119270136, LOC119274999, LOC119276168, LOC119276188, LOC119277063, LOC119277749, LOC119277815, LOC119283929, LOC119284648, LOC119284980, LOC119285130, LOC119286568, LOC119287858, LOC119289708, LOC119289796, LOC119290635,
LOC119291001, LOC119292386, LOC119295200, LOC119297380, LOC119299720, LOC119299810, LOC119300724, LOC119301655, LOC119302618, LOC119302819, LOC119303989, LOC119307710, LOC119307736, LOC119307987, LOC119309565, LOC119309567, LOC119311303, LOC119312336, LOC119312339, LOC119314821, LOC119314877, LOC119314981, LOC119315608, LOC119315708, LOC119317075,
LOC119317761, LOC119317927, LOC119318301, LOC119318422, LOC119318642, LOC119320057, LOC119321897, LOC119322096, LOC119323190, LOC119323392, LOC119323834, LOC119323998, LOC119325399, LOC119327345, LOC119328624, LOC119329167, LOC119329266, LOC119329325, LOC119329405, LOC119329909, LOC119330086, LOC119330240, LOC119330366, LOC119330888, LOC119334292,
LOC119334548, LOC119336132, LOC119336540, LOC119336819, LOC119337694, LOC119338273, LOC119340168, LOC119341675, LOC119341981, LOC119348678, LOC119348694, LOC119348747, LOC119348919, LOC119349326, LOC119349590, LOC119349604, LOC119349715, LOC119353329, LOC119354143, LOC119354155, LOC119354416, LOC119354443, LOC119354556, LOC119354635, LOC119354938,
LOC119356554, LOC119362467, LOC119363410, LOC119363687, LOC119363737, LOC119363837, LOC119364074, LOC119364396, LOC119366595, TRIDC1AG007510, TRIDC1AG019750, TRIDC1AG022590, TRIDC1AG022600, TRIDC1AG022610, TRIDC1AG030290, TRIDC1AG037640, TRIDC1AG044300, TRIDC1AG045580, TRIDC1AG046960, TRIDC1AG046990, TRIDC1AG048450, TRIDC1AG048480, TRIDC1AG054270, TRIDC1AG059440, TRIDC1AG064920,
TRIDC1BG007790, TRIDC1BG009520, TRIDC1BG030310, TRIDC1BG035830, TRIDC1BG042830, TRIDC1BG051570, TRIDC1BG051620, TRIDC1BG053150, TRIDC1BG055150, TRIDC1BG055160, TRIDC1BG055620, TRIDC1BG062110, TRIDC1BG062180, TRIDC1BG066830, TRIDC1BG068400, TRIDC2AG008230, TRIDC2AG014970, TRIDC2AG026670, TRIDC2AG031120, TRIDC2AG032840, TRIDC2AG035060, TRIDC2AG035140, TRIDC2AG043970, TRIDC2AG046080, TRIDC2AG047100,
TRIDC2AG053900, TRIDC2AG073360, TRIDC2BG018060, TRIDC2BG018150, TRIDC2BG031130, TRIDC2BG035180, TRIDC2BG039430, TRIDC2BG041170, TRIDC2BG046680, TRIDC2BG049050, TRIDC2BG049690, TRIDC2BG056640, TRIDC2BG072100, TRIDC2BG084860, TRIDC2BG089200, TRIDC3AG045500, TRIDC3AG049570, TRIDC3AG049590, TRIDC3AG051880, TRIDC3BG008610, TRIDC3BG019350, TRIDC3BG034820, TRIDC3BG051680, TRIDC3BG069270, TRIDC4AG010890,
TRIDC4AG014120, TRIDC4AG018870, TRIDC4AG023580, TRIDC4AG024210, TRIDC4AG030220, TRIDC4AG036060, TRIDC4AG043070, TRIDC4AG047350, TRIDC4AG059820, TRIDC4AG059840, TRIDC4AG060280, TRIDC4AG060340, TRIDC4AG060350, TRIDC4AG060370, TRIDC4BG001300, TRIDC4BG005810, TRIDC4BG012550, TRIDC4BG024070, TRIDC4BG027000, TRIDC4BG027030, TRIDC4BG028300, TRIDC4BG031030, TRIDC4BG036090, TRIDC4BG039450, TRIDC4BG042250,
TRIDC4BG048530, TRIDC4BG054800, TRIDC4BG057460, TRIDC5AG028960, TRIDC5AG035250, TRIDC5AG035260, TRIDC5AG037570, TRIDC5AG037730, TRIDC5AG038650, TRIDC5AG060880, TRIDC5AG065120, TRIDC5AG069340, TRIDC5AG069350, TRIDC5BG007190, TRIDC5BG030470, TRIDC5BG037040, TRIDC5BG037050, TRIDC5BG040770, TRIDC5BG055540, TRIDC5BG070050, TRIDC5BG077080, TRIDC5BG079270, TRIDC6AG005590, TRIDC6AG010010, TRIDC6AG011950,
TRIDC6AG012020, TRIDC6AG012030, TRIDC6AG012040, TRIDC6AG012050, TRIDC6AG019970, TRIDC6AG022490, TRIDC6AG032840, TRIDC6BG004550, TRIDC6BG007980, TRIDC6BG012720, TRIDC6BG012750, TRIDC6BG014960, TRIDC6BG017320, TRIDC6BG017390, TRIDC6BG017400, TRIDC6BG017840, TRIDC6BG035980, TRIDC6BG036000, TRIDC6BG039300, TRIDC6BG052270, TRIDC6BG055060, TRIDC6BG071010, TRIDC7AG024780, TRIDC7AG024830, TRIDC7AG024870,
TRIDC7AG036150, TRIDC7AG038790, TRIDC7AG039850, TRIDC7AG054080, TRIDC7AG056690, TRIDC7AG057690, TRIDC7AG070230, TRIDC7AG076280, TRIDC7AG077660, TRIDC7AG078000, TRIDC7AG078310, TRIDC7BG013640, TRIDC7BG015270, TRIDC7BG017420, TRIDC7BG017660, TRIDC7BG017680, TRIDC7BG027420, TRIDC7BG029520, TRIDC7BG035440, TRIDC7BG039570, TRIDC7BG050290, TRIDC7BG057110, TRIDC7BG058020, TRIDC7BG064720, TRIDC7BG073050,
TRIDC7BG074890

Cytochrome b6/f complex (42):
TRIDC5BG072670 TRIDC3BG078430 TRIDC2AG071820 TRIDC3AG071590 TRIDC2AG023620 TRIDC3BG003890 TRIDC7BG069340 TRIDC2AG035150 TRIDC6AG023780 TRIDC4AG059790 TRIDC5AG023110 TRIDC5BG063000 TRIDC2BG031330 TRIDC5AG058600 LOC119308336 TRIDC1BG032890 TRIDC1AG064940 TRIDC3AG073130 LOC119274784 TRIDC3BG084280 TRIDC4BG027040 TRIDC5AG010600 TRIDC6BG036190 LOC119311937 TRIDC3BG032940
TRIDC4AG060070 TRIDC3BG053970 TRIDC3BG076690 LOC119266985 TRIDC5BG041190 TRIDC1AG028530 LOC119269313 LOC119303291 TRIDC5BG062780 TRIDC3AG069080 TRIDC2BG077730 TRIDC4AG020340 LOC119354172 TRIDC7BG016060 TRIDC6AG028440 TRIDC1AG064930 LOC119303272

Cytb6/f to PS-I electron carriers (4):
- TRIDC2BG030370
- LOC119327728 (plastocyanin, chloroplastic-like)
- LOC119288465 (plastocyanin, chloroplastic)
- TRIDC2AG025840

Photosystem I (55):
TRIDC4AG020360, TRIDC3BG002750, LOC119274293, TRIDC2BG016680, LOC119301592, TRIDC6AG025970, TRIDC1BG022790, TRIDC2AG034940, TRIDC2BG007340, LOC119312548, LOC119266629, TRIDC6BG056130, LOC119310618, TRIDC4AG025910, TRIDC5BG038470, LOC119267379, TRIDC2AG050520, LOC119274589, TRIDC5AG013390, TRIDC1BG032390, TRIDC5AG036480, TRIDC1BG058060, LOC119309475, TRIDC7AG029070, TRIDC1AG057700,
TRIDC3BG053590, TRIDC2AG013850, LOC119354480, TRIDC5AG065590, LOC119266840, TRIDC7BG017840, LOC119362016, TRIDC3AG043290, LOC119336069, LOC119363819, TRIDC5AG059960, TRIDC5BG015480, TRIDC3BG000540, TRIDC2AG006090, LOC119303840, TRIDC3AG047260, LOC119364234, LOC119353969, TRIDC3AG045340, TRIDC2BG029290, TRIDC4AG060060, TRIDC3AG042520, TRIDC1AG031560, TRIDC5BG070520, TRIDC5BG064090,
TRIDC2AG066650, TRIDC7AG050720, TRIDC1AG051030, LOC119301970, LOC119355109

Linear electron flow (26):
- TRIDC7AG045610
- LOC119355085 (ferredoxin-1-like)
- LOC119337924 (ferredoxin-like)
- LOC119270117 (protein THYLAKOID RHODANESE-LIKE, chloroplastic-like)
- LOC119272352 (ferredoxin, root R-B1-like)
- LOC119287544 (ferredoxin-3, chloroplastic-like)
- TRIDC4AG044300
- TRIDC3AG009740
- LOC119294565 (ferredoxin C 1, chloroplastic-like)
- TRIDC1AG041070
- LOC119278192 (protein THYLAKOID RHODANESE-LIKE, chloroplastic-like)
- LOC119322009 (ferredoxin--NADP reductase, leaf isozyme 2, chloroplastic-like)
- TRIDC4BG004730
- LOC119287133 (ferredoxin C 1, chloroplastic-like)
- LOC119281770 (ferredoxin, root R-B1-like)
- TRIDC7BG037520
- TRIDC7AG001880
- LOC119310880 (protein TIC 62, chloroplastic-like)
- LOC119345769 (ferredoxin-6, chloroplastic-like)
- LOC119280846 (light-regulated protein, chloroplastic-like)
- TRIDC7AG045600
- LOC119312696 (ferredoxin-3, chloroplastic-like)
- LOC119311644 (uncharacterized LOC119311644)
- TRIDC4AG069690
- LOC119319204 (ferredoxin--NADP reductase, leaf isozyme 2, chloroplastic-like)
- TRIDC5AG040870

Cyclic electron flow (4):
LOC119287277, LOC119312984, LOC119330624, LOC119338439

Chlororespiration (116):
- LOC119268830 (uncharacterized LOC119268830)
- LOC119269955 (NAD(P)H-quinone oxidoreductase subunit N, chloroplastic-like)
- LOC119276782 (uncharacterized LOC119276782)
- LOC119277969 (NAD(P)H-quinone oxidoreductase subunit N, chloroplastic-like)
- LOC119278768 (NAD(P)H-quinone oxidoreductase subunit O, chloroplastic-like)
- LOC119287246 (ruBisCO large subunit-binding protein subunit alpha)
- LOC119288173 (ruBisCO large subunit-binding protein subunit beta, chloroplastic-like)
- LOC119295151 (photosynthetic NDH subunit of subcomplex B 1, chloroplastic-like)
- LOC119302943 (ruBisCO large subunit-binding protein subunit alpha-like)
- LOC119303367 (NAD(P)H-quinone oxidoreductase subunit 2 A, chloroplastic)
- LOC119308006 (NAD(P)H-quinone oxidoreductase subunit U, chloroplastic-like)
- LOC119311628 (ruBisCO large subunit-binding protein subunit alpha-like)
- LOC119311806 (protein NDH-DEPENDENT CYCLIC ELECTRON FLOW 5-like)
- LOC119316220 (NAD(P)H-quinone oxidoreductase subunit 2 A, chloroplastic-like)
- LOC119316942 (photosynthetic NDH subunit of lumenal location 2, chloroplastic-like)
- LOC119319182 (ruBisCO large subunit-binding protein subunit beta, chloroplastic-like)
- LOC119319657 (protein CHLORORESPIRATORY REDUCTION 6, chloroplastic-like)
- LOC119322425 (ruBisCO large subunit-binding protein subunit beta, chloroplastic-like)
- LOC119324476 (protein CHLORORESPIRATORY REDUCTION 6, chloroplastic-like)
- LOC119324572 (photosynthetic NDH subunit of subcomplex B 4, chloroplastic-like)
- LOC119325530 (photosynthetic NDH subunit of lumenal location 2, chloroplastic-like)
- LOC119326708 (NAD(P)H-quinone oxidoreductase subunit S, chloroplastic-like)
- LOC119330552 (ruBisCO large subunit-binding protein subunit beta, chloroplastic)
- LOC119331155 (photosynthetic NDH subunit of subcomplex B 3, chloroplastic-like)
- LOC119333076 (uncharacterized LOC119333076)
- LOC119338046 (photosynthetic NDH subunit of subcomplex B 3, chloroplastic-like)
- LOC119352919 (ruBisCO large subunit-binding protein subunit alpha, chloroplastic-like)
- LOC119355250 (ruBisCO large subunit-binding protein subunit beta, chloroplastic-like)
- LOC119355907 (NAD(P)H-quinone oxidoreductase subunit M, chloroplastic-like)
- LOC119361952 (ruBisCO large subunit-binding protein subunit alpha, chloroplastic)
- LOC119367538 (NAD(P)H-quinone oxidoreductase subunit S, chloroplastic-like)
- TRIDC1AG000840
- TRIDC1AG019720
- TRIDC1AG029660
- TRIDC1AG031540
- TRIDC1BG001550
- TRIDC1BG011850
- TRIDC2AG021920
- TRIDC2AG037670
- TRIDC2AG047310
- TRIDC2AG054710
- TRIDC2AG074190
- TRIDC2AG075530
- TRIDC2BG026170
- TRIDC2BG031450
- TRIDC2BG048020
- TRIDC2BG048380
- TRIDC2BG049870
- TRIDC2BG058650
- TRIDC2BG064860
- TRIDC2BG066980
- TRIDC2BG080840
- TRIDC3AG003840
- TRIDC3AG044340
- TRIDC3AG060910
- TRIDC3AG060920
- TRIDC3AG060930
- TRIDC3AG060960
- TRIDC3AG062720
- TRIDC3AG071400
- TRIDC3AG071550
- TRIDC3AG071560
- TRIDC3AG071570
- TRIDC3BG000580
- TRIDC3BG002760
- TRIDC3BG002770
- TRIDC3BG005830
- TRIDC3BG017120
- TRIDC3BG050250
- TRIDC3BG070360
- TRIDC3BG086530
- TRIDC4AG016090
- TRIDC4AG020370
- TRIDC4AG020380
- TRIDC4AG024270
- TRIDC4AG032340
- TRIDC4AG036710
- TRIDC4AG059940
- TRIDC4AG060040
- TRIDC4AG060050
- TRIDC4AG060150
- TRIDC4AG060400
- TRIDC4BG036540
- TRIDC4BG047290
- TRIDC4BG059470
- TRIDC5AG029220
- TRIDC5AG036600
- TRIDC5AG056520
- TRIDC5AG058060
- TRIDC5AG058100
- TRIDC5AG066240
- TRIDC5AG074370
- TRIDC5AG078130
- TRIDC5BG002390
- TRIDC5BG030750
- TRIDC5BG041160
- TRIDC5BG041730
- TRIDC5BG041740
- TRIDC5BG071190
- TRIDC5BG079330
- TRIDC5BG079420
- TRIDC5BG083320
- TRIDC6AG026850
- TRIDC6AG045670
- TRIDC6AG046370
- TRIDC6AG053960
- TRIDC6BG028010
- TRIDC6BG053280
- TRIDC7AG039740
- TRIDC7AG039750
- TRIDC7AG039810
- TRIDC7AG059820
- TRIDC7BG017850
- TRIDC7BG017860
- TRIDC7BG017870
- TRIDC7BG052440

ATP synthase complex (19):
- TRIDC7AG073480
- TRIDC4AG024120
- LOC119335295 (uncharacterized LOC119335295)
- TRIDC3AG040430
- TRIDC3BG045570
- TRIDC6BG006470
- TRIDC4AG024130
- TRIDC5BG008810
- LOC119317837 (ATP synthase delta chain, chloroplastic-like)
- TRIDC3BG001790
- TRIDC1AG025680
- LOC119322190 (ATP synthase delta chain, chloroplastic-like)
- TRIDC7AG073460
- LOC119285301 (ATP synthase subunit b', chloroplastic-like)
- TRIDC1BG050490
- TRIDC2AG050470
- TRIDC1AG006930
- LOC119290796 (ATP synthase subunit b', chloroplastic-like)
- TRIDC5AG057720

MapMan bin: Photosynthesis > photophosphorylation
Identifier: 1.1
Parent bin: Photosynthesis
Child terms with annotated genes: Photosynthesis > photophosphorylation > photosystem II (276); Photosynthesis > photophosphorylation > cytochrome b6/f complex (42); Photosynthesis > photophosphorylation > Cytb6/f to PS-I electron carriers (4); Photosynthesis > photophosphorylation > photosystem I (55); Photosynthesis > photophosphorylation > linear electron flow (26); Photosynthesis > photophosphorylation > cyclic electron flow (4); Photosynthesis > photophosphorylation > chlororespiration (116); Photosynthesis > photophosphorylation > ATP synthase complex (19)
